Organism: Homo sapiens
Evidence: text mining, prediction, high-throughput screens or automatic expansion of pathway diagrams; not curated as such by hand

Text-mined or predicted regulation:
- Transcription factors without a cited paper, each regulates transcription of [this gene product]: ESRRA [ENCODE-proximal]; FOS, TFAP2C [PAZAR, DoRothEA confidence D]; HNF4A [ENCODE-proximal, PAZAR, DoRothEA confidence D]; TGIF2 [ReMap, DoRothEA confidence D]

Target: ACY1
Identifier: Q03154
Protein name: Aminoacylase-1